Organism: Rothia kristinae. Proteins placed by automatic annotation (unreviewed entries).

Member: phosphatidylglycerol--prolipoprotein diacylglyceryl transferase (EC 2.5.1.145). Genes: lgt (AN277_0204770, A0A199NU59)
  L-cysteinyl-[prolipoprotein] + a 1,2-diacyl-sn-glycero-3-phospho-(1'-sn-glycerol) = an S-1,2-diacyl-sn-glyceryl-L-cysteinyl-[prolipoprotein] + sn-glycerol 1-phosphate + H(+) [RHEA:56712]

Pathway: lipoprotein biosynthesis (diacylglyceryl transfer) (protein modification) in Rothia kristinae.
